# RNA processing > RNA modification > tRNA methylation > tRNA uridine-methyltransferase (TRM2)

Organism: Selaginella moellendorffii
Source: MapMan bin assignment (PLAZA 5.0)

Genes assigned to this bin (3):
- SMO118G0221
- SMO184G0011
- SMO340G0204

Identifier: 16.5.7.7
Parent bin: RNA processing > RNA modification > tRNA methylation
